D-alanine biosynthesis in Cellulomonas uda

Class: Amino-acid biosynthesis. Proteins placed by automatic annotation (unreviewed entries).

Sub-pathway: D-alanine from L-alanine
Step 1 of 1: alanine racemase (EC 5.1.1.1). Genes: alr (CUD01_27820, A0A4Y3KH61)
  L-alanine = D-alanine [RHEA:20249]
